Cell cycle organisation > mitosis and meiosis > meiotic recombination > meiotic crossover > RTR Holliday junction dissolution complex > non-catalytic accessory component RMI2
Carpinus fangiana, MapMan bin assignment (PLAZA 5.0)

Identifier: 13.3.5.5.3.4
Parent bin: Cell cycle organisation > mitosis and meiosis > meiotic recombination > meiotic crossover > RTR Holliday junction dissolution complex

Genes assigned to this bin (2):
- Cfa010203
- Cfa020420
